Pathway: Tyrosine metabolism - Orcinus orca (killer whale)
KEGG pathway oor00350
Organism: Orcinus orca (killer whale) (Eukaryotes > Animals > Mammals > Artiodactyla)
The steps and any description are KEGG's general ones. This genome's genes are matched to them by orthology.
Class: Metabolism > Amino acid metabolism

[Tyrosine degradation, tyrosine => homogentisate (module M00044, complete in this genome)]
(1) L-Tyrosine => 3-(4-Hydroxyphenyl)pyruvate. L-Tyrosine + 2-Oxoglutarate <=> 3-(4-Hydroxyphenyl)pyruvate + L-Glutamate (R00734, EC 2.6.1.1, 2.6.1.5). Catalysed by tyrosine aminotransferase: TAT (101275770); aspartate aminotransferase, cytoplasmic: GOT1L1 (101276910), GOT1 (101277576); aspartate aminotransferase, mitochondrial: GOT2 (101287780). Alternatively: L-Tyrosine + H2O + Oxygen <=> 3-(4-Hydroxyphenyl)pyruvate + Ammonia + Hydrogen peroxide (R00729, EC 1.4.3.2). Catalysed by L-amino-acid oxidase: 101272245, IL4I1 (101278148).
(2) 3-(4-Hydroxyphenyl)pyruvate => Homogentisate. 3-(4-Hydroxyphenyl)pyruvate + Oxygen <=> Homogentisate + CO2 (R02521, EC 1.13.11.27). Catalysed by 4-hydroxyphenylpyruvate dioxygenase: HPD (101278668).
(3) Homogentisate => 4-Maleylacetoacetate. Homogentisate + Oxygen <=> 4-Maleylacetoacetate (R02519, EC 1.13.11.5). Catalysed by homogentisate 1,2-dioxygenase: HGD (101285112).
(4) 4-Maleylacetoacetate <=> 4-Fumarylacetoacetate (R03181, EC 5.2.1.2). Catalysed by maleylacetoacetate isomerase: GSTZ1 (101271799).
(5) 4-Fumarylacetoacetate => Acetoacetate + Fumarate. Acetoacetate + Fumarate <=> 4-Fumarylacetoacetate + H2O (R01364, EC 3.7.1.2). Catalysed by fumarylacetoacetase: FAH (101284522).

[Catecholamine biosynthesis, tyrosine => dopamine => noradrenaline => adrenaline (module M00042, complete in this genome)]
(1) L-Tyrosine => 3,4-Dihydroxy-L-phenylalanine. L-Tyrosine + Oxygen <=> 3,4-Dihydroxy-L-phenylalanine + H2O (R00731, EC 1.14.18.1). Catalysed by tyrosinase: TYR (101280655). Alternatively: Tetrahydrobiopterin + L-Tyrosine + Oxygen <=> 3,4-Dihydroxy-L-phenylalanine + Dihydrobiopterin + H2O (R01815, EC 1.14.16.2). Catalysed by tyrosine 3-monooxygenase: TH (101278256).
(2) 3,4-Dihydroxy-L-phenylalanine => Dopamine. 3,4-Dihydroxy-L-phenylalanine <=> Dopamine + CO2 (R02080, EC 4.1.1.28). Catalysed by aromatic-L-amino-acid/L-tryptophan decarboxylase: DDC (101290071).
(3) Dopamine => L-Noradrenaline. Dopamine + 2 Ascorbate + Oxygen <=> L-Noradrenaline + 2 Monodehydroascorbate + H2O (R02535, EC 1.14.17.1). Catalysed by dopamine beta-monooxygenase: DBH (101269198).
(4) L-Noradrenaline => L-Adrenaline. S-Adenosyl-L-methionine + L-Noradrenaline <=> S-Adenosyl-L-homocysteine + L-Adrenaline (R02533, EC 2.1.1.28). Catalysed by phenylethanolamine N-methyltransferase: PNMT (101283122).

[Thyroid hormone biosynthesis, tyrosine => triiodothyronine/thyroxine (module M00043, complete in this genome)]
(1) L-Tyrosine => 3-Iodo-L-tyrosine. Hydroiodic acid + 3-Iodo-L-tyrosine <=> Iodine + L-Tyrosine (R03539, EC 1.11.1.8). Catalysed by thyroid peroxidase: TPO (101277595).
(2) 3-Iodo-L-tyrosine => 3,5-Diiodo-L-tyrosine. Hydroiodic acid + 3,5-Diiodo-L-tyrosine <=> 3-Iodo-L-tyrosine + Iodine (R03973, EC 1.11.1.8). Catalysed by thyroid peroxidase: TPO.
(3) 3,5-Diiodo-L-tyrosine => Triiodothyronine. 3-Iodo-L-tyrosine + 3,5-Diiodo-L-tyrosine + Hydrogen peroxide <=> Triiodothyronine + Dehydroalanine + 2 H2O (R03953, EC 1.11.1.8). Catalysed by thyroid peroxidase: TPO.
(4) From the product of step 2: 3,5-Diiodo-L-tyrosine => Thyroxine. 2 3,5-Diiodo-L-tyrosine + Hydrogen peroxide <=> Thyroxine + Dehydroalanine + 2 H2O (R03208, EC 1.11.1.8). Catalysed by thyroid peroxidase: TPO.

[Further reactions]
* 3,4-Dihydroxyphenylacetaldehyde => 3,4-Dihydroxyphenylacetate. 3,4-Dihydroxyphenylacetaldehyde + NAD+ + H2O <=> 3,4-Dihydroxyphenylacetate + NADH + H+ (R03300, EC 1.2.1.5). Catalysed by aldehyde dehydrogenase (NAD(P)+): ALDH3B2 (101271204), ALDH3A1 (101273844), ALDH3B1 (101290322).
* 3,4-Dihydroxyphenylacetate => Homovanillate. S-Adenosyl-L-methionine + 3,4-Dihydroxyphenylacetate <=> S-Adenosyl-L-homocysteine + Homovanillate (R03304, EC 2.1.1.6). Catalysed by catechol O-methyltransferase: TOMT (101272884), COMT (101284515).
* 3,4-Dihydroxyphenylacetaldehyde => 3,4-Dihydroxyphenylacetate. 3,4-Dihydroxyphenylacetaldehyde + NADP+ + H2O <=> 3,4-Dihydroxyphenylacetate + NADPH + H+ (R03302, EC 1.2.1.5). Catalysed by aldehyde dehydrogenase (NAD(P)+): ALDH3B2, ALDH3A1, ALDH3B1.
* L-Dopachrome <=> 5,6-Dihydroxyindole-2-carboxylate (R03673, EC 5.3.3.12). Catalysed by dopachrome tautomerase: DCT (101273282).
* 5,6-Dihydroxyindole-2-carboxylate => 5,6-Indolequinone-2-carboxylic acid. 2 5,6-Dihydroxyindole-2-carboxylate + Oxygen <=> 2 5,6-Indolequinone-2-carboxylic acid + 2 H2O (R08965, EC 1.14.18.-). Catalysed by tyrosinase-related protein 1: TYRP1 (101282745).
* 5,6-Dihydroxyindole => Indole-5,6-quinone. 2 5,6-Dihydroxyindole + Oxygen <=> 2 Indole-5,6-quinone + 2 H2O (R04884, EC 1.14.18.1). Catalysed by tyrosinase: TYR.
* L-Tyrosine => Tyramine. L-Tyrosine <=> Tyramine + CO2 (R00736, EC 4.1.1.28). Catalysed by aromatic-L-amino-acid/L-tryptophan decarboxylase: DDC.
* Tyramine => 4-Hydroxyphenylacetaldehyde. Tyramine + H2O + Oxygen <=> 4-Hydroxyphenylacetaldehyde + Ammonia + Hydrogen peroxide (R02382, EC 1.4.3.21, 1.4.3.4). Catalysed by monoamine oxidase: MAOB (101272484), 101272725; primary-amine oxidase: AOC2 (101271343), AOC3 (101278767).
* 4-Hydroxyphenylacetaldehyde <=> 4-Hydroxyphenylacetate. 4-Hydroxyphenylacetaldehyde + NAD+ + H2O <=> 4-Hydroxyphenylacetate + NADH + H+ (R02695, EC 1.2.1.5). Catalysed by aldehyde dehydrogenase (NAD(P)+): ALDH3B2, ALDH3A1, ALDH3B1.
* 3-Fumarylpyruvate => Pyruvate + Fumarate. 3-Fumarylpyruvate + H2O <=> Fumarate + Pyruvate (R01085, EC 3.7.1.5). Catalysed by acylpyruvate hydrolase: FAHD1 (101280572).
* Gentisate aldehyde => 2,5-Dihydroxybenzoate. 2,5-Dihydroxybenzoate + Hydrogen peroxide <=> Gentisate aldehyde + Oxygen + H2O (R02657, EC 1.2.3.1). Catalysed by aldehyde oxidase: AOX1 (101285123).
* 4-Hydroxyphenylacetaldehyde <=> 4-Hydroxyphenylacetate. 4-Hydroxyphenylacetaldehyde + NADP+ + H2O <=> 4-Hydroxyphenylacetate + NADPH + H+ (R02697, EC 1.2.1.5). Catalysed by aldehyde dehydrogenase (NAD(P)+): ALDH3B2, ALDH3A1, ALDH3B1.
* L-Tyrosine => Dopaquinone. 3,4-Dihydroxy-L-phenylalanine + L-Tyrosine + Oxygen <=> Dopaquinone + 3,4-Dihydroxy-L-phenylalanine + H2O (R02078, EC 1.14.18.1). Catalysed by tyrosinase: TYR.
* 3-(4-Hydroxyphenyl)pyruvate <=> 2-Hydroxy-3-(4-hydroxyphenyl)propenoate (R03342, EC 5.3.2.1). Catalysed by phenylpyruvate tautomerase: MIF (101276106).
* Dopamine => 3,4-Dihydroxyphenylacetaldehyde. Dopamine + H2O + Oxygen <=> 3,4-Dihydroxyphenylacetaldehyde + Ammonia + Hydrogen peroxide (R04300, EC 1.4.3.21, 1.4.3.4). Catalysed by monoamine oxidase: MAOB, 101272725; primary-amine oxidase: AOC2, AOC3.
* Dopamine => 3-Methoxytyramine. S-Adenosyl-L-methionine + Dopamine <=> S-Adenosyl-L-homocysteine + 3-Methoxytyramine (R04301, EC 2.1.1.6). Catalysed by catechol O-methyltransferase: TOMT, COMT.
* 3-Methoxytyramine => 3-Methoxy-4-hydroxyphenylacetaldehyde. 3-Methoxytyramine + H2O + Oxygen <=> 3-Methoxy-4-hydroxyphenylacetaldehyde + Hydrogen peroxide + Ammonia (R04890, EC 1.4.3.4). Catalysed by monoamine oxidase: MAOB, 101272725.
* 3-Methoxy-4-hydroxyphenylacetaldehyde => Homovanillate. 3-Methoxy-4-hydroxyphenylacetaldehyde + NAD+ + H2O <=> Homovanillate + NADH + H+ (R04888, EC 1.2.1.5). Catalysed by aldehyde dehydrogenase (NAD(P)+): ALDH3B2, ALDH3A1, ALDH3B1.
* 3-Methoxy-4-hydroxyphenylacetaldehyde => Homovanillate. 3-Methoxy-4-hydroxyphenylacetaldehyde + NADP+ + H2O <=> Homovanillate + NADPH + H+ (R04889, EC 1.2.1.5). Catalysed by aldehyde dehydrogenase (NAD(P)+): ALDH3B2, ALDH3A1, ALDH3B1.
* L-Noradrenaline => 3,4-Dihydroxymandelaldehyde. L-Noradrenaline + H2O + Oxygen <=> 3,4-Dihydroxymandelaldehyde + Ammonia + Hydrogen peroxide (R02532, EC 1.4.3.4). Catalysed by monoamine oxidase: MAOB, 101272725.
* 3,4-Dihydroxymandelaldehyde <=> 3,4-Dihydroxymandelate. 3,4-Dihydroxymandelaldehyde + NAD+ + H2O <=> 3,4-Dihydroxymandelate + NADH + H+ (R04882, EC 1.2.1.5). Catalysed by aldehyde dehydrogenase (NAD(P)+): ALDH3B2, ALDH3A1, ALDH3B1.
* 3,4-Dihydroxymandelate <=> 3-Methoxy-4-hydroxymandelate. S-Adenosyl-L-methionine + 3,4-Dihydroxymandelate <=> S-Adenosyl-L-homocysteine + 3-Methoxy-4-hydroxymandelate (R04887, EC 2.1.1.6). Catalysed by catechol O-methyltransferase: TOMT, COMT.
* 3,4-Dihydroxymandelaldehyde <=> 3,4-Dihydroxymandelate. 3,4-Dihydroxymandelaldehyde + NADP+ + H2O <=> 3,4-Dihydroxymandelate + NADPH + H+ (R04883, EC 1.2.1.5). Catalysed by aldehyde dehydrogenase (NAD(P)+): ALDH3B2, ALDH3A1, ALDH3B1.
* L-Noradrenaline => L-Normetanephrine. S-Adenosyl-L-methionine + L-Noradrenaline <=> S-Adenosyl-L-homocysteine + L-Normetanephrine (R02534, EC 2.1.1.6). Catalysed by catechol O-methyltransferase: TOMT, COMT.
* L-Normetanephrine => 3-Methoxy-4-hydroxyphenylglycolaldehyde. L-Normetanephrine + H2O + Oxygen <=> 3-Methoxy-4-hydroxyphenylglycolaldehyde + Ammonia + Hydrogen peroxide (R04893, EC 1.4.3.4). Catalysed by monoamine oxidase: MAOB, 101272725.
* 3-Methoxy-4-hydroxyphenylglycolaldehyde => 3-Methoxy-4-hydroxymandelate. 3-Methoxy-4-hydroxyphenylglycolaldehyde + NAD+ + H2O <=> 3-Methoxy-4-hydroxymandelate + NADH + H+ (R04891, EC 1.2.1.5). Catalysed by aldehyde dehydrogenase (NAD(P)+): ALDH3B2, ALDH3A1, ALDH3B1.
* 3-Methoxy-4-hydroxyphenylglycolaldehyde => 3-Methoxy-4-hydroxymandelate. 3-Methoxy-4-hydroxyphenylglycolaldehyde + NADP+ + H2O <=> 3-Methoxy-4-hydroxymandelate + NADPH + H+ (R04892, EC 1.2.1.5). Catalysed by aldehyde dehydrogenase (NAD(P)+): ALDH3B2, ALDH3A1, ALDH3B1.
* L-Adrenaline => 3,4-Dihydroxymandelaldehyde. L-Adrenaline + H2O + Oxygen <=> 3,4-Dihydroxymandelaldehyde + Methylamine + Hydrogen peroxide (R02919, EC 1.4.3.4). Catalysed by monoamine oxidase: MAOB, 101272725.
* L-Adrenaline => L-Metanephrine. S-Adenosyl-L-methionine + L-Adrenaline <=> S-Adenosyl-L-homocysteine + L-Metanephrine (R02920, EC 2.1.1.6). Catalysed by catechol O-methyltransferase: TOMT, COMT.
* L-Metanephrine => 3-Methoxy-4-hydroxyphenylglycolaldehyde. L-Metanephrine + H2O + Oxygen <=> 3-Methoxy-4-hydroxyphenylglycolaldehyde + Hydrogen peroxide + Methylamine (R04894, EC 1.4.3.4). Catalysed by monoamine oxidase: MAOB, 101272725.
* 3,4-Dihydroxyphenylethyleneglycol <=> 3,4-Dihydroxymandelaldehyde. 3,4-Dihydroxyphenylethyleneglycol + NAD+ <=> 3,4-Dihydroxymandelaldehyde + NADH + H+ (R04880, EC 1.1.1.1). Catalysed by S-(hydroxymethyl)glutathione dehydrogenase / alcohol dehydrogenase: 101275557, 101282535; alcohol dehydrogenase 1/7: 101275805; alcohol dehydrogenase 4: ADH4 (101283373).
* 3,4-Dihydroxyphenylethyleneglycol => 3-Methoxy-4-hydroxyphenylethyleneglycol. S-Adenosyl-L-methionine + 3,4-Dihydroxyphenylethyleneglycol <=> S-Adenosyl-L-homocysteine + 3-Methoxy-4-hydroxyphenylethyleneglycol (R04881, EC 2.1.1.6). Catalysed by catechol O-methyltransferase: TOMT, COMT.

[Compounds on the reference map, across all species]
Pyruvate; Succinate; L-Tyrosine; Fumarate; Phenol; Acetoacetate; Succinate semialdehyde; 3,4-Dihydroxy-L-phenylalanine; Tyramine; Hydroquinone; Homogentisate; L-Noradrenaline; 2,5-Dihydroxybenzoate; 4-Hydroxyphenylacetate; L-Adrenaline; 4-Coumarate; Dopaquinone; 4-Maleylacetoacetate; 3,5-Diiodo-L-tyrosine; 4-Fumarylacetoacetate; 3,4-Dihydroxyphenylacetate; 3-(4-Hydroxyphenyl)pyruvate; Maleic acid; L-Dopachrome; Thyroxine; Rosmarinate; Maleylpyruvate; N-Methyltyramine; Triiodothyronine; 3-Fumarylpyruvate; 3-Iodo-L-tyrosine; 2-Oxohept-3-enedioate; 4-Chlorophenylacetate; Dopamine; 4-Hydroxyphenylacetaldehyde; (R)-3-(4-Hydroxyphenyl)lactate; 3,4-Dihydroxyphenylacetaldehyde; 3-(3,4-Dihydroxyphenyl)pyruvate; 5-Carboxy-2-oxohept-3-enedioate; 5,6-Dihydroxyindole-2-carboxylate; 5-Carboxymethyl-2-hydroxymuconate; 3-Amino-3-(4-hydroxyphenyl)propanoate; 2-Hydroxy-5-carboxymethylmuconate semialdehyde; 4-(L-Alanin-3-yl)-2-hydroxy-cis,cis-muconate 6-semialdehyde; 5-(L-Alanin-3-yl)-2-hydroxy-cis,cis-muconate 6-semialdehyde; 4-Hydroxyphenylacetyl-CoA; 2-Hydroxy-3-(4-hydroxyphenyl)propenoate; 3,4-Dihydroxyphenylethyleneglycol; 3,4-Dihydroxymandelaldehyde; 5,6-Dihydroxyindole; Indole-5,6-quinone; 3,4-Dihydroxymandelate; 3-Methoxy-4-hydroxyphenylacetaldehyde; Homovanillate; 3-Methoxy-4-hydroxyphenylglycolaldehyde; 3-Methoxy-4-hydroxymandelate; Gentisate aldehyde; 3-Methoxytyramine; L-Metanephrine; L-Normetanephrine; 3-Hydroxyphenylacetate; 3-Methoxy-4-hydroxyphenylethyleneglycol; 4-Hydroxyphenylacetylglutamic acid; p-Hydroxyphenylacetylglycine; 2-Hydroxyhepta-2,4-dienedioate; 2-Carboxy-2,3-dihydro-5,6-dihydroxyindole; 4-Hydroxyphenylethanol; Salidroside; Stizolobate; Stizolobinate; Hordenine; 2,4-Dihydroxyhept-2-enedioate; 3,4-Dihydroxyphenylpropanoate; Cysteinyldopa; Phaeomelanin; Eumelanin; 5,6-Indolequinone-2-carboxylic acid; (R)-3-(3,4-Dihydroxyphenyl)lactate; Atromentin

[Modules complete in this genome]
* Thyroid hormone biosynthesis, tyrosine => triiodothyronine/thyroxine (M00043)
* Catecholamine biosynthesis, tyrosine => dopamine => noradrenaline => adrenaline (M00042)
* Tyrosine degradation, tyrosine => homogentisate (M00044)

[Related pathways]
* Citrate cycle (TCA cycle); Phenylalanine metabolism; Phenylalanine, tyrosine and tryptophan biosynthesis; Pyruvate metabolism; Butanoate metabolism
